# Vancomycin resistance - Legionella clemsonensis
KEGG pathway lcd01502
Organism: Legionella clemsonensis (Prokaryotes > Bacteria > other Gammaproteobacteria > Legionella)
Projected from a reference pathway through KEGG orthologs, so not all of it need apply to this organism.
Class: Human Diseases > Drug resistance: antimicrobial

Vancomycin (VCM) is a glycopeptide antibiotic agent that inhibits the synthesis of peptidolgycan in the production of bacterial cell walls. It is active in most Gram-positive bacteria and acts by binding to the D-Ala-D-Ala C-terminus of pentapeptide, thus blocking the addition of subunits to the peptidoglycan backbone. The resistance to VCM was first described among enterococci in the late 1980s in Europe. Subsequently, vancomycin-resistant enteococci (VRE) have been observed in many countries. The genes encoding resistance are carried on plasmids that can tranfer themselves from cell to cell and on tranponsons that can jump from plamids to the chromosome. Up to now, at least six resistance operon types are characterized, namely VanA, VanB, VanC, VanD, VanE and VanG. The VanA and VanB operons are detected on plasmids or in the chromosome, whereas the rest are found in the chromosome. In addition, Streptomyces, which is non-pathogenic, non-glycopeptide-producing actinomycete, also shows high-level resistance to VCM. In Streptomyces, novel genes (vanK and vanJ) are characterized with no counterparts found in the resistance clusters of pathogenic bacteria. The expression of vancomycin resistance pathway is induced by the VanS-VanR two component system, and D-Ala-D-Lac or D-Ala-D-Ser dipsipeptides are formed in place of D-Ala-D-Ala dipeptide. Thus, VCM cannot bind to pentadepsipeptide[D-Lac] or pentadepsipeptide[D-Ser]. The D-Ala-D-Lac variation shows high levels of resistance to VCM, especially in VanA type, wheras the D-Ala-D-Ser variation shows low levels of resistance. The modified pepidoglycan can interact with cross-linking enzymes (PBPs), thus cell wall is successfully formed.

## Genes
  ddlA (clem_01905): D-alanine--D-alanine ligase [K01921; EC 6.3.2.4]
  alr (clem_09590): Alanine racemase, biosynthetic [K01775; EC 5.1.1.1]
  murF (clem_01875): UDP-N-acetylmuramoyl-tripeptide--D-alanyl-D-alanine ligase [K01929; EC 6.3.2.10]
  mraY (clem_01880): Phospho-N-acetylmuramoyl-pentapeptide-transferase [K01000; EC 2.7.8.13]
  murG (clem_09135): UDP-N-acetylglucosamine--N-acetylmuramyl-(pentapeptide) pyrophosphoryl-undecaprenol N-acetylglucosamine transferase [K02563; EC 2.4.1.227]
